Organism: Romboutsia lituseburensis DSM 797. Proteins placed by automatic annotation (unreviewed entries).

Member: D-alanine--D-alanine ligase (EC 6.3.2.4). Genes: ddl (SAMN04515677_102428, A0A1G9L6Q3), ddl (SAMN04515677_11117, A0A1G9SZ90)
  2 D-alanine + ATP = D-alanyl-D-alanine + ADP + phosphate + H(+) [RHEA:11224]
Member: UDP-N-acetylmuramate dehydrogenase (EC 1.3.1.98). Genes: murB (SAMN04515677_10728, A0A1G9RJK9)
  UDP-N-acetyl-alpha-D-muramate + NADP(+) = UDP-N-acetyl-3-O-(1-carboxyvinyl)-alpha-D-glucosamine + NADPH + H(+) [RHEA:12248]
Member: glutamate racemase (EC 5.1.1.3). Genes: murI (SAMN04515677_11116, A0A1G9SXI8)
  L-glutamate = D-glutamate [RHEA:12813]
Member: UDP-N-acetylmuramoyl-L-alanine--D-glutamate ligase (EC 6.3.2.9). Genes: murD (SAMN04515677_105195, A0A1G9QG94)
  UDP-N-acetyl-alpha-D-muramoyl-L-alanine + D-glutamate + ATP = UDP-N-acetyl-alpha-D-muramoyl-L-alanyl-D-glutamate + ADP + phosphate + H(+) [RHEA:16429]
Member: UDP-N-acetylglucosamine 1-carboxyvinyltransferase (EC 2.5.1.7). Genes: murA (SAMN04515677_105192, A0A1G9QFY2), murA (SAMN04515677_10921, A0A1G9SAF9)
  phosphoenolpyruvate + UDP-N-acetyl-alpha-D-glucosamine = UDP-N-acetyl-3-O-(1-carboxyvinyl)-alpha-D-glucosamine + phosphate [RHEA:18681]
Member: UDP-N-acetylmuramate--L-alanine ligase (EC 6.3.2.8). Genes: murC (SAMN04515677_11325, A0A1G9TND8)
  UDP-N-acetyl-alpha-D-muramate + L-alanine + ATP = UDP-N-acetyl-alpha-D-muramoyl-L-alanine + ADP + phosphate + H(+) [RHEA:23372]
Member: UDP-N-acetylmuramoyl-L-alanyl-D-glutamate--2,6-diaminopimelate ligase (EC 6.3.2.13). Genes: murE (SAMN04515677_102130, A0A1G9KGU7)
  UDP-N-acetyl-alpha-D-muramoyl-L-alanyl-D-glutamate + meso-2,6-diaminopimelate + ATP = UDP-N-acetyl-alpha-D-muramoyl-L-alanyl-gamma-D-glutamyl-meso-2,6-diaminopimelate + ADP + phosphate + H(+) [RHEA:23676]
Member: peptidoglycan glycosyltransferase (EC 2.4.99.28). Genes: SAMN04515677_106139 (A0A1G9R8A4)
  [GlcNAc-(1->4)-Mur2Ac(oyl-L-Ala-gamma-D-Glu-L-Lys-D-Ala-D-Ala)](n)-di-trans,octa-cis-undecaprenyl diphosphate + beta-D-GlcNAc-(1->4)-Mur2Ac(oyl-L-Ala-gamma-D-Glu-L-Lys-D-Ala-D-Ala)-di-trans,octa-cis-undecaprenyl diphosphate = [GlcNAc-(1->4)-Mur2Ac(oyl-L-Ala-gamma-D-Glu-L-Lys-D-Ala-D-Ala)](n+1)-di-trans,octa-cis-undecaprenyl diphosphate + di-trans,octa-cis-undecaprenyl diphosphate + H(+) [RHEA:23708]
Member: UDP-N-acetylmuramoyl-tripeptide--D-alanyl-D-alanine ligase (EC 6.3.2.10). Genes: murF (SAMN04515677_105197, A0A1G9QGT0)
  D-alanyl-D-alanine + UDP-N-acetyl-alpha-D-muramoyl-L-alanyl-gamma-D-glutamyl-meso-2,6-diaminopimelate + ATP = UDP-N-acetyl-alpha-D-muramoyl-L-alanyl-gamma-D-glutamyl-meso-2,6-diaminopimeloyl-D-alanyl-D-alanine + ADP + phosphate + H(+) [RHEA:28374]
Member: phospho-N-acetylmuramoyl-pentapeptide-transferase (EC 2.7.8.13). Genes: mraY (SAMN04515677_105196, A0A1G9QGG3)
  UDP-N-acetyl-alpha-D-muramoyl-L-alanyl-gamma-D-glutamyl-meso-2,6-diaminopimeloyl-D-alanyl-D-alanine + di-trans,octa-cis-undecaprenyl phosphate = di-trans,octa-cis-undecaprenyl diphospho-N-acetyl-alpha-D-muramoyl-L-alanyl-D-glutamyl-meso-2,6-diaminopimeloyl-D-alanyl-D-alanine + UMP [RHEA:28386]
Member: undecaprenyldiphospho-muramoylpentapeptide beta-N-acetylglucosaminyltransferase (EC 2.4.1.227). Genes: murG (SAMN04515677_105193, A0A1G9QFV6)
  di-trans,octa-cis-undecaprenyl diphospho-N-acetyl-alpha-D-muramoyl-L-alanyl-D-glutamyl-meso-2,6-diaminopimeloyl-D-alanyl-D-alanine + UDP-N-acetyl-alpha-D-glucosamine = di-trans,octa-cis-undecaprenyl diphospho-[N-acetyl-alpha-D-glucosaminyl-(1->4)]-N-acetyl-alpha-D-muramoyl-L-alanyl-D-glutamyl-meso-2,6-diaminopimeloyl-D-alanyl-D-alanine + UDP + H(+) [RHEA:31227]
Other members. Genes: murJ (SAMN04515677_101386, A0A1G9ITR7), SAMN04515677_101490 (A0A1G9J403), SAMN04515677_10238 (A0A1G9K839), SAMN04515677_102277 (A0A1G9KUS1), SAMN04515677_102537 (A0A1G9LGZ3), murJ (SAMN04515677_10339, A0A1G9M365), SAMN04515677_103193 (A0A1G9MEW4), SAMN04515677_103466 (A0A1G9N4G9), SAMN04515677_104117 (A0A1G9NX09), SAMN04515677_104209 (A0A1G9P449), murE (SAMN04515677_105211, A0A1G9QJH0), murJ (SAMN04515677_105271, A0A1G9QLQ0), murJ (SAMN04515677_105274, A0A1G9QLX3), SAMN04515677_105323 (A0A1G9QQL4), murJ (SAMN04515677_1103, A0A1G9SKG9)

Pathway: peptidoglycan biosynthesis (cell wall biogenesis) in Romboutsia lituseburensis DSM 797.
